Protein modification > S-glutathionylation
Oropetium thomaeum, MapMan bin assignment (PLAZA 5.0)

Identifier: 18.8
Parent bin: Protein modification
Child terms with annotated genes: Protein modification > S-glutathionylation > glutaredoxin (13)

Protein modification > S-glutathionylation > glutaredoxin (13):
Ot_Chr6_g08775, Ot_Chr9_g26909, Ot_Chr3_g11659, Ot_Chr3_g22261, Ot_Chr10_gn30275, Ot_Chr7_g27049, Ot_Chr1_g02775, Ot_Chr2_g15698, Ot_Chr5_g03887, Ot_Chr10_gn30276, Ot_Chr6_g12064, Ot_Chr1_g02895, Ot_Chr10_g24108
